A KEGG organism pathway
Organism: Photorhabdus thracensis (Prokaryotes > Bacteria > Enterobacteria > Photorhabdus)
The steps and any description are KEGG's general ones. This genome's genes are matched to them by orthology.

Genes
* ddl (VY86_14940): D-alanine--D-alanine ligase [K01921; EC 6.3.2.4]
* alr (VY86_05465): alanine racemase [K01775; EC 5.1.1.1]
* VY86_18735: alanine racemase [K01775; EC 5.1.1.1]
* murF (VY86_14910): UDP-N-acetylmuramoyl-tripeptide--D-alanyl-D-alanine ligase [K01929; EC 6.3.2.10]
* mraY (VY86_14915): phospho-N-acetylmuramoyl-pentapeptide-transferase [K01000; EC 2.7.8.13]
* murG (VY86_14930): UDP-diphospho-muramoylpentapeptide beta-N-acetylglucosaminyltransferase [K02563; EC 2.4.1.227]

The pathway described above: Vancomycin resistance - Photorhabdus thracensis
KEGG pathway ptt01502
Class: Human Diseases > Drug resistance: antimicrobial
